Pyridoxine 5'-phosphate biosynthesis in Rhabdonatronobacter sediminivivens

Class: Cofactor biosynthesis. Proteins placed by automatic annotation (unreviewed entries).

Sub-pathway: pyridoxine 5'-phosphate from D-erythrose 4-phosphate
Step 4 of 5: 4-hydroxythreonine-4-phosphate dehydrogenase (EC 1.1.1.262). Genes: pdxA (HUK65_08925, A0A7Z0KZ25)
  4-(phosphooxy)-L-threonine + NAD(+) = 3-amino-2-oxopropyl phosphate + CO2 + NADH [RHEA:32275]
Step 5 of 5: pyridoxine 5'-phosphate synthase (EC 2.6.99.2). Genes: pdxJ (HUK65_04155, A0A7Z0HXK9)
  3-amino-2-oxopropyl phosphate + 1-deoxy-D-xylulose 5-phosphate = pyridoxine 5'-phosphate + phosphate + 2 H2O + H(+) [RHEA:15265]
